Organism: Erythranthe guttata. Proteins placed by automatic annotation (unreviewed entries).

Sub-pathway: sucrose from D-fructose 6-phosphate and UDP-alpha-D-glucose
Step 1 of 2: sucrose-phosphate synthase (EC 2.4.1.14). Genes: MIMGU_mgv1a000621mg (A0A022PPJ2), MIMGU_mgv1a000604mg (A0A022Q3Z1), MIMGU_mgv1a000579mg (A0A022QUA6), MIMGU_mgv1a000596mg (A0A022R0M8)
  beta-D-fructose 6-phosphate + UDP-alpha-D-glucose = sucrose 6(F)-phosphate + UDP + H(+) [RHEA:22172]
Step 2 of 2: sucrose-phosphate phosphatase (EC 3.1.3.24). Genes: MIMGU_mgv1a005333mg (A0A022PTK4)
  sucrose 6(F)-phosphate + H2O = sucrose + phosphate [RHEA:19289]

Pathway: sucrose biosynthesis (glycan biosynthesis) in Erythranthe guttata.
